Streptococcus pyogenes NCTC8314
===============================

Carbohydrate-active enzymes of this genome, by CAZy family (locus or protein name [GenBank protein]).
Taxonomy ID: 1314
Lineage: cellular organisms; Bacteria; Bacillati; Bacillota; Bacilli; Lactobacillales; Streptococcaceae; Streptococcus
Glycoside Hydrolases (GH) in 28 proteins; GlycosylTransferases (GT) in 15 proteins; Polysaccharide Lyases (PL) in 3 proteins; Carbohydrate Esterases (CE) in 2 proteins; Carbohydrate-Binding Modules (CBM) in 3 proteins

GH1 (4): NCTC8314_01432 (Bgla_2) [SQE93980.1]; NCTC8314_01663 (LacG) [SQE94367.1]; NCTC8314_00612 (GmuD) [SQE92540.1]; NCTC8314_00849 (Bgla_1) [SQE92990.1]
GH2 (2): NCTC8314_00620 (LacZ) [SQE92557.1]; NCTC8314_00816 (UidA) [SQE92929.1]
GH3 (3): NCTC8314_00823 (Nag3_1) [SQE92940.1]; NCTC8314_00824 (Nagz.1_1) (fragment) [SQE92941.1]; NCTC8314_00825 (Nagz.1_2) (fragment) [SQE92943.1]
GH13 (2): NCTC8314_01798 (DexS) [SQE94525.1]; NCTC8314_01705 (DexB) [SQE94411.1]
GH18 (1): NCTC8314_00431 (EndoS) [SQE92217.1]
GH23 (1): NCTC8314_00999 [SQE93263.1]
GH25 (1): NCTC8314_01412 (Amid_2) [SQE93941.1]
GH32 (1): NCTC8314_00429 (ScrB) [SQE92215.1]
GH38 (1): NCTC8314_00608 (MngB) [SQE92532.1]
GH73 (4): NCTC8314_01252 (Mur1.2) [SQE93647.1]; NCTC8314_00464 (Amid_1) [SQE92289.1]; NCTC8314_01253 [SQE93649.1]; NCTC8314_00408 [SQE92179.1]
GH77 (1): NCTC8314_00873 (MalQ) [SQE93035.1]
GH84 (1): NCTC8314_00611 (HyL) [SQE92538.1]
GH88 (1): NCTC8314_01391 (UgL) [SQE93901.1]
GH125 (1): NCTC8314_00609 [SQE92534.1]
GH170 (1): NCTC8314_00851 (fragment) [SQE92994.1]
GHnc (2): NCTC8314_01877 (IsaA) [SQE94665.1]; NCTC8314_01139 [SQE93462.1]
GT2 (5): NCTC8314_01485 (YfdH) [SQE94070.1]; NCTC8314_01310 (HyaD) [SQE93754.1]; NCTC8314_01885 (HasA) [SQE94673.1]; NCTC8314_01307 [SQE93749.1]; NCTC8314_01313 (RgpbC) [SQE93760.1]
GT4 (3): NCTC8314_01480 [SQE94061.1]; NCTC8314_01479 (YwaG) [SQE94059.1]; NCTC8314_01314 (RgpaC) [SQE93762.1]
GT28 (1): NCTC8314_00670 (MurG) [SQE92653.1]
GT35 (1): NCTC8314_00874 (GlgP) [SQE93037.1]
GT51 (3): NCTC8314_00561 (Pbp1A) [SQE92462.1]; NCTC8314_01770 (PonA) [SQE94479.1]; NCTC8314_00128 (PbpD) [SQE91833.1]
GT81 (1): NCTC8314_01458 [SQE94024.1]
GT119 (1): NCTC8314_01406 (FtsW) [SQE93930.1]
PL8 (1): NCTC8314_01108 (HylA) [SQE93407.1]
PL12 (1): NCTC8314_01395 [SQE93907.1]
PL16 (1): NCTC8314_00747 (Hylp3) [SQE92822.1]
CE4 (1): NCTC8314_00803 (DeadD) [SQE92904.1]
CE9 (1): NCTC8314_00525 (NagA) [SQE92395.1]
CBM41+CBM41+CBM48+GH13 (1): NCTC8314_01704 (PulA) [SQE94409.1]
CBM50 (1): NCTC8314_01530 [SQE94150.1]